L-tryptophan biosynthesis in Kribbella voronezhensis

Class: Amino-acid biosynthesis. Proteins placed by automatic annotation (unreviewed entries).

Sub-pathway: L-tryptophan from chorismate
Step 1 of 5: anthranilate synthase (EC 4.1.3.27). Genes: trpE (EV138_0288, A0A4R7T4M8)
  chorismate + L-glutamine = anthranilate + pyruvate + L-glutamate + H(+) [RHEA:21732]
Step 2 of 5: anthranilate phosphoribosyltransferase (EC 2.4.2.18). Genes: trpD (EV138_0572, A0A4R7T5U5), trpD (EV138_3189, A0A4R7TC77)
  N-(5-phospho-beta-D-ribosyl)anthranilate + diphosphate = 5-phospho-alpha-D-ribose 1-diphosphate + anthranilate [RHEA:11768]
Step 4 of 5: indole-3-glycerol-phosphate synthase (EC 4.1.1.48). Genes: trpC (EV138_0285, A0A4R7T5F5)
  1-(2-carboxyphenylamino)-1-deoxy-D-ribulose 5-phosphate + H(+) = (1S,2R)-1-C-(indol-3-yl)glycerol 3-phosphate + CO2 + H2O [RHEA:23476]
Step 5 of 5: tryptophan synthase (EC 4.2.1.20). Genes: trpB (EV138_0284, A0A4R7T6P8), trpA (EV138_0283, A0A4R7T6Q8), trpB (EV138_4432, A0A4R7TF25)
  (1S,2R)-1-C-(indol-3-yl)glycerol 3-phosphate + L-serine = D-glyceraldehyde 3-phosphate + L-tryptophan + H2O [RHEA:10532]
